Organism: Physcomitrium patens
Source: MapMan bin assignment (MapMan store resource 542)

Genes assigned to this bin (1):
- pp3c26_13090v3.1

MapMan bin: Amino acid metabolism > amino acid degradation > branched-chain amino acids > acyl-CoA dehydrogenase oxidation > electron transfer flavoprotein-ubiquinone oxidoreductase (ETF-QO)
Identifier: 4.6.7.8.2
Parent bin: Amino acid metabolism > amino acid degradation > branched-chain amino acids > acyl-CoA dehydrogenase oxidation
